Bile acid metabolism in Streptococcus anginosus F0211
Subsystem of AGORA2 Streptococcus anginosus F0211, a genome-scale metabolic model of Streptococcus anginosus F0211, version 2.01. It holds 3 reactions and 5 genes.

1. 7alpha,12alpha-dihydroxy-3-oxochol-4-enoate hydro-lyase (DHOCEHL)
   7alpha,12alpha-Dihydroxy-3-oxochol-4-enoate <=> H2O + 12alpha-Hydroxy-3-oxochola-4,6-dienoate  (cytosol)
   Genes: eno

2. Glycodeoxycholate hydrolysis by bile salt hydrolase (EC 3.5.1.24) (GDCABSHe)
   Glycodeoxycholic Acid + H2O => deoxycholic acid + Glycine + H+  (extracellular space)
   Genes: WP_003029006.1 or WP_003027979.1 or WP_004224174.1 or HMPREF0813_RS05460

3. Taurodeoxycholate hydrolysis by bile salt hydrolase (EC 3.5.1.24) (TDCABSHe)
   H2O + Taurodeoxycholic acid => deoxycholic acid + Taurine  (extracellular space)
   Genes: WP_004224174.1 or HMPREF0813_RS05460 or WP_003027979.1 or WP_003029006.1